AMP biosynthesis via salvage pathway in Pusillibacter faecalis

Class: Purine metabolism. Proteins placed by automatic annotation (unreviewed entries).

Sub-pathway: AMP from ADP
Step 1 of 1: adenylate kinase (EC 2.7.4.3). Genes: adk (MM59RIKEN_09560, A0A810QBM7)
  AMP + ATP = 2 ADP [RHEA:12973]
